Pathway: Purine metabolism - Carassius auratus (goldfish)
KEGG pathway caua00230
Organism: Carassius auratus (goldfish) (Eukaryotes > Animals > Fishes > Cypriniformes)
Projected from a reference pathway through KEGG orthologs, so not all of it need apply to this organism.
Class: Metabolism > Nucleotide metabolism

De novo purine biosynthesis, PRPP + glutamine => IMP (module M00048, complete in this genome):
1) 5-Phospho-alpha-D-ribose 1-diphosphate + L-Glutamine => 5-Phosphoribosylamine. 5-Phosphoribosylamine + Diphosphate + L-Glutamate <=> L-Glutamine + 5-Phospho-alpha-D-ribose 1-diphosphate + H2O (R01072, EC 2.4.2.14). Catalysed by amidophosphoribosyltransferase: 113062927, 113100361, 113120975.
2) 5-Phosphoribosylamine => 5'-Phosphoribosylglycinamide. ATP + 5-Phosphoribosylamine + Glycine <=> ADP + Orthophosphate + 5'-Phosphoribosylglycinamide (R04144, EC 6.3.4.13). Catalysed by phosphoribosylamine--glycine ligase / phosphoribosylglycinamide formyltransferase / phosphoribosylformylglycinamidine cyclo-ligase: gart (113080559).
3) 5'-Phosphoribosylglycinamide => 5'-Phosphoribosyl-N-formylglycinamide. 10-Formyltetrahydrofolate + 5'-Phosphoribosylglycinamide <=> Tetrahydrofolate + 5'-Phosphoribosyl-N-formylglycinamide (R04325, EC 2.1.2.2). Catalysed by phosphoribosylamine--glycine ligase / phosphoribosylglycinamide formyltransferase / phosphoribosylformylglycinamidine cyclo-ligase: gart.
4) 5'-Phosphoribosyl-N-formylglycinamide => 2-(Formamido)-N1-(5'-phosphoribosyl)acetamidine. ATP + 5'-Phosphoribosyl-N-formylglycinamide + L-Glutamine + H2O <=> ADP + Orthophosphate + 2-(Formamido)-N1-(5'-phosphoribosyl)acetamidine + L-Glutamate (R04463, EC 6.3.5.3). Catalysed by phosphoribosylformylglycinamidine synthase: 113062928, 113120978.
5) 2-(Formamido)-N1-(5'-phosphoribosyl)acetamidine => Aminoimidazole ribotide. ATP + 2-(Formamido)-N1-(5'-phosphoribosyl)acetamidine <=> ADP + Orthophosphate + Aminoimidazole ribotide (R04208, EC 6.3.3.1). Catalysed by phosphoribosylamine--glycine ligase / phosphoribosylglycinamide formyltransferase / phosphoribosylformylglycinamidine cyclo-ligase: gart.
6) Aminoimidazole ribotide => 5-Carboxyamino-1-(5-phospho-D-ribosyl)imidazole. Reaction R07404. No gene is listed for this step.
7) 5-Carboxyamino-1-(5-phospho-D-ribosyl)imidazole <=> 1-(5-Phospho-D-ribosyl)-5-amino-4-imidazolecarboxylate. Reaction R07405. No gene is listed for this step.
  Alternative to steps 6-7: Aminoimidazole ribotide <=> 1-(5-Phospho-D-ribosyl)-5-amino-4-imidazolecarboxylate. 1-(5-Phospho-D-ribosyl)-5-amino-4-imidazolecarboxylate <=> Aminoimidazole ribotide + CO2 (R04209, EC 4.1.1.21). Catalysed by phosphoribosylaminoimidazole carboxylase / phosphoribosylaminoimidazole-succinocarboxamide synthase: 113062925, paics (113120971).
8) 1-(5-Phospho-D-ribosyl)-5-amino-4-imidazolecarboxylate <=> 1-(5'-Phosphoribosyl)-5-amino-4-(N-succinocarboxamide)-imidazole. ATP + 1-(5-Phospho-D-ribosyl)-5-amino-4-imidazolecarboxylate + L-Aspartate <=> ADP + Orthophosphate + 1-(5'-Phosphoribosyl)-5-amino-4-(N-succinocarboxamide)-imidazole (R04591, EC 6.3.2.6). Catalysed by phosphoribosylaminoimidazole carboxylase / phosphoribosylaminoimidazole-succinocarboxamide synthase: 113062925, paics.
9) 1-(5'-Phosphoribosyl)-5-amino-4-(N-succinocarboxamide)-imidazole <=> 1-(5'-Phosphoribosyl)-5-amino-4-imidazolecarboxamide. 1-(5'-Phosphoribosyl)-5-amino-4-(N-succinocarboxamide)-imidazole <=> Fumarate + 1-(5'-Phosphoribosyl)-5-amino-4-imidazolecarboxamide (R04559, EC 4.3.2.2). Catalysed by adenylosuccinate lyase: 113046738, 113047978.
10) 1-(5'-Phosphoribosyl)-5-amino-4-imidazolecarboxamide => 1-(5'-Phosphoribosyl)-5-formamido-4-imidazolecarboxamide. 10-Formyltetrahydrofolate + 1-(5'-Phosphoribosyl)-5-amino-4-imidazolecarboxamide <=> Tetrahydrofolate + 1-(5'-Phosphoribosyl)-5-formamido-4-imidazolecarboxamide (R04560, EC 2.1.2.3). Catalysed by phosphoribosylaminoimidazolecarboxamide formyltransferase / IMP cyclohydrolase: atic (113044582).
11) 1-(5'-Phosphoribosyl)-5-formamido-4-imidazolecarboxamide <=> IMP. IMP + H2O <=> 1-(5'-Phosphoribosyl)-5-formamido-4-imidazolecarboxamide (R01127, EC 3.5.4.10). Catalysed by phosphoribosylaminoimidazolecarboxamide formyltransferase / IMP cyclohydrolase: atic.

Adenine ribonucleotide degradation, AMP => Urate (module M00958, complete in this genome):
1) AMP => IMP. AMP + H2O <=> IMP + Ammonia (R00181, EC 3.5.4.6). Catalysed by AMP deaminase: 113040311, ampd3a (113051857), 113061509, 113064660, 113071751, 113083539, 113093939, 113098717, 113106979, 113107605, 113107708, 113118298.
2) IMP => Inosine. IMP + H2O <=> Inosine + Orthophosphate (R01126, EC 3.1.3.5). Catalysed by 5'-nucleotidase: 113044415, 113054125, 113056830, 113056907, 113063383, 113067078, 113069280, 113088915, nt5c1aa (113091854), 113092332, 113097418, 113097420, 113106439, 113109698, nt5m (113112052), 113112628, nt5c1ab (113117104), 113119465, 113119483, 113121117, 113121195; 5'-nucleotidase: 113037735, nt5e (113063491).
3) From the substrate of step 1: AMP => Adenosine. AMP + H2O <=> Adenosine + Orthophosphate (R00183, EC 3.1.3.5). Catalysed by 5'-nucleotidase: 113044415, 113054125, 113056830, 113056907, 113063383, 113067078, 113069280, 113088915, nt5c1aa, 113092332, 113097418, 113097420, 113106439, 113109698, nt5m, 113112628, nt5c1ab, 113119465, 113119483, 113121117, 113121195; 5'-nucleotidase: 113037735, nt5e.
4) Adenosine => Inosine. Adenosine + H2O <=> Inosine + Ammonia (R01560, EC 3.5.4.4). Catalysed by adenosine deaminase: 113065439, ada (113070503); purine-nucleoside/S-methyl-5'-thioadenosine phosphorylase / adenosine deaminase: lacc1 (113053470); adenosine deaminase CECR1: 113043091, 113058236, 113059906, 113066860.
5) Inosine <=> Hypoxanthine. Inosine + Orthophosphate <=> Hypoxanthine + alpha-D-Ribose 1-phosphate (R01863, EC 2.4.2.1). Catalysed by purine-nucleoside phosphorylase: pnp5b (113045188), 113055639, 113059737, 113059751, 113096695, 113105882, pnp4a (113111353), 113111411, 113112183, pnp4b (113115984), pnp6 (113118407); purine-nucleoside/S-methyl-5'-thioadenosine phosphorylase / adenosine deaminase: lacc1.
6) Hypoxanthine => Xanthine. Hypoxanthine + NAD+ + H2O <=> Xanthine + NADH + H+ (R01768, EC 1.17.1.4). Catalysed by xanthine dehydrogenase/oxidase: 113060638, 113091723, xdh (113117257). Alternatively: Hypoxanthine + Oxygen + H2O <=> Xanthine + Hydrogen peroxide (R01769, EC 1.17.3.2). Catalysed by xanthine dehydrogenase/oxidase: 113060638, 113091723, xdh.
7) Xanthine => Urate. Xanthine + NAD+ + H2O <=> Urate + NADH + H+ (R02103, EC 1.17.1.4). Catalysed by xanthine dehydrogenase/oxidase: 113060638, 113091723, xdh. Alternatively: Xanthine + H2O + Oxygen <=> Urate + Hydrogen peroxide (R02107, EC 1.17.3.2). Catalysed by xanthine dehydrogenase/oxidase: 113060638, 113091723, xdh.

Purine degradation, xanthine => urea (module M00546, complete in this genome):
1) Xanthine => Urate. Reaction R02103 (113060638, 113091723, xdh), as in step 7 of module M00958. Alternatively: Reaction R02107 (113060638, 113091723, xdh), as in step 7 of module M00958.
2) Urate => 5-Hydroxyisourate. Urate + Oxygen + H2O <=> 5-Hydroxyisourate + Hydrogen peroxide (R02106, EC 1.7.3.3). Catalysed by urate oxidase: uox (113054948).
3) 5-Hydroxyisourate => 5-Hydroxy-2-oxo-4-ureido-2,5-dihydro-1H-imidazole-5-carboxylate. 5-Hydroxyisourate + H2O <=> 5-Hydroxy-2-oxo-4-ureido-2,5-dihydro-1H-imidazole-5-carboxylate (R06601, EC 3.5.2.17). Catalysed by 5-hydroxyisourate hydrolase: urahb (113067242), uraha (113117594).
4) 5-Hydroxy-2-oxo-4-ureido-2,5-dihydro-1H-imidazole-5-carboxylate => (S)-Allantoin. 5-Hydroxy-2-oxo-4-ureido-2,5-dihydro-1H-imidazole-5-carboxylate <=> (S)-Allantoin + CO2 (R06604, EC 4.1.1.97). Catalysed by 2-oxo-4-hydroxy-4-carboxy-5-ureidoimidazoline decarboxylase: urad (113041932), 113066263.
5) (S)-Allantoin <=> Allantoate. (S)-Allantoin + H2O <=> Allantoate (R02425, EC 3.5.2.5). Catalysed by allantoinase: 113098799.
6) Allantoate <=> Urea. Allantoate + H2O <=> (S)-Ureidoglycolate + Urea (R02422, EC 3.5.3.4). Catalysed by allantoicase: 113082128, 113120855.

Adenine ribonucleotide biosynthesis, IMP => ADP,ATP (module M00049, complete in this genome):
1) IMP => N6-(1,2-Dicarboxyethyl)-AMP. GTP + IMP + L-Aspartate <=> GDP + Orthophosphate + N6-(1,2-Dicarboxyethyl)-AMP (R01135, EC 6.3.4.4). Catalysed by adenylosuccinate synthase: 113038530, 113057108, 113064345, 113064346, 113112808, 113117614, 113117800, 113117802.
2) N6-(1,2-Dicarboxyethyl)-AMP => AMP. N6-(1,2-Dicarboxyethyl)-AMP <=> Fumarate + AMP (R01083, EC 4.3.2.2). Catalysed by adenylosuccinate lyase: 113046738, 113047978.
3) AMP <=> ADP. ATP + AMP <=> 2 ADP (R00127, EC 2.7.4.3). Catalysed by adenylate kinase: 113039154, ak5 (113046006), ak5l (113050055), 113050565, ak7a (113062711), 113068064, 113068961, ak8 (113074330), 113079918, 113086799, 113091602, ak4 (113100079), ak7b (113117427), 113119414, 113119415; adenylate kinase: 113049409, 113091307; adenylate/nucleoside-diphosphate kinase: ak9 (113120804). Alternatively: Nucleoside triphosphate + AMP <=> NDP + ADP (R00333, EC 2.7.4.10). Catalysed by nucleoside-triphosphate--adenylate kinase: ak3 (113054063), 113109643, 113109668.
4) ADP <=> ATP. ATP + NDP <=> ADP + Nucleoside triphosphate (R00331, EC 2.7.4.6). Catalysed by nucleoside-diphosphate kinase: 113043634, 113046901, 113050577, nme7 (113050594), 113056076, nme4 (113067611), 113067635, 113068434, 113073839, 113091783, 113112093, 113121045, 113121110; adenylate/nucleoside-diphosphate kinase: ak9.

Guanine ribonucleotide biosynthesis, IMP => GDP,GTP (module M00050, complete in this genome):
1) IMP => Xanthosine 5'-phosphate. IMP + NAD+ + H2O <=> Xanthosine 5'-phosphate + NADH + H+ (R01130, EC 1.1.1.205). Catalysed by IMP dehydrogenase: 113048118, 113063234, 113073061, 113093961, impdh2 (113107259), 113107559, 113118192.
2) Xanthosine 5'-phosphate => GMP. ATP + Xanthosine 5'-phosphate + Ammonia <=> AMP + Diphosphate + GMP (R01230, EC 6.3.5.2). Catalysed by GMP synthase (glutamine-hydrolysing): 113061838, gmps (113118509). Alternatively: ATP + Xanthosine 5'-phosphate + L-Glutamine + H2O <=> AMP + Diphosphate + GMP + L-Glutamate (R01231, EC 6.3.5.2). Catalysed by GMP synthase (glutamine-hydrolysing): 113061838, gmps.
3) GMP <=> GDP. ATP + GMP <=> ADP + GDP (R00332, EC 2.7.4.8). Catalysed by guanylate kinase: 113040013, guk1 (113046110), 113065402, 113069825, 113073633, 113098753, 113106721.
4) GDP <=> GTP. ATP + GDP <=> ADP + GTP (R00330, EC 2.7.4.6). Catalysed by nucleoside-diphosphate kinase: 113043634, 113046901, 113050577, nme7, 113056076, nme4, 113067635, 113068434, 113073839, 113091783, 113112093, 113121045, 113121110; adenylate/nucleoside-diphosphate kinase: ak9.

Guanine ribonucleotide degradation, GMP => Urate (module M00959, complete in this genome):
1) GMP => Guanosine. GMP + H2O <=> Guanosine + Orthophosphate (R01227, EC 3.1.3.5). Catalysed by 5'-nucleotidase: 113044415, 113054125, 113056830, 113056907, 113063383, 113067078, 113069280, 113088915, nt5c1aa, 113092332, 113097418, 113097420, 113106439, 113109698, nt5m, 113112628, nt5c1ab, 113119465, 113119483, 113121117, 113121195; 5'-nucleotidase: 113037735, nt5e.
2) Guanosine <=> Guanine. Guanosine + Orthophosphate <=> Guanine + alpha-D-Ribose 1-phosphate (R02147, EC 2.4.2.1). Catalysed by purine-nucleoside phosphorylase: pnp5b, 113055639, 113059737, 113059751, 113096695, 113105882, pnp4a, 113111411, 113112183, pnp4b, pnp6; purine-nucleoside/S-methyl-5'-thioadenosine phosphorylase / adenosine deaminase: lacc1.
3) Guanine => Xanthine. Guanine + H2O <=> Xanthine + Ammonia (R01676, EC 3.5.4.3). Catalysed by guanine deaminase: gda (113049889), 113091430.
4) Xanthine => Urate. Reaction R02103 (113060638, 113091723, xdh), as in step 7 of module M00958. Alternatively: Reaction R02107 (113060638, 113091723, xdh), as in step 7 of module M00958.

Deoxyribonucleotide biosynthesis, ADP/GDP/CDP/UDP => dATP/dGTP/dCTP/dUTP (module M00053, complete in this genome):
1) ADP => dADP. dADP + Thioredoxin disulfide + H2O <=> Thioredoxin + ADP (R02017, EC 1.17.4.1). Catalysed by ribonucleoside-diphosphate reductase subunit M1: 113038442, rrm1 (113064032); ribonucleoside-diphosphate reductase subunit M2: 113063116, 113063130, 113091880, rrm2b (113119456), 113120871.
2) dADP <=> dATP. ATP + dADP <=> ADP + dATP (R01137, EC 2.7.4.6). Catalysed by nucleoside-diphosphate kinase: 113043634, 113046901, 113050577, nme7, 113056076, nme4, 113067635, 113068434, 113073839, 113091783, 113112093, 113121045, 113121110; adenylate/nucleoside-diphosphate kinase: ak9.
3) New starting compound: GDP => dGDP. dGDP + Thioredoxin disulfide + H2O <=> GDP + Thioredoxin (R02019, EC 1.17.4.1). Catalysed by ribonucleoside-diphosphate reductase subunit M1: 113038442, rrm1; ribonucleoside-diphosphate reductase subunit M2: 113063116, 113063130, 113091880, rrm2b, 113120871.
4) dGDP <=> dGTP. ATP + dGDP <=> ADP + dGTP (R01857, EC 2.7.4.6). Catalysed by nucleoside-diphosphate kinase: 113043634, 113046901, 113050577, nme7, 113056076, nme4, 113067635, 113068434, 113073839, 113091783, 113112093, 113121045, 113121110; adenylate/nucleoside-diphosphate kinase: ak9.
5) New starting compound: CDP => dCDP. dCDP + Thioredoxin disulfide + H2O <=> Thioredoxin + CDP (R02024, EC 1.17.4.1). Catalysed by ribonucleoside-diphosphate reductase subunit M1: 113038442, rrm1; ribonucleoside-diphosphate reductase subunit M2: 113063116, 113063130, 113091880, rrm2b, 113120871.
6) dCDP => dCTP. ATP + dCDP <=> ADP + dCTP (R02326, EC 2.7.4.6). Catalysed by nucleoside-diphosphate kinase: 113043634, 113046901, 113050577, nme7, 113056076, nme4, 113067635, 113068434, 113073839, 113091783, 113112093, 113121045, 113121110; adenylate/nucleoside-diphosphate kinase: ak9.
7) New starting compound: UDP => dUDP. dUDP + Thioredoxin disulfide + H2O <=> Thioredoxin + UDP (R02018, EC 1.17.4.1). Catalysed by ribonucleoside-diphosphate reductase subunit M1: 113038442, rrm1; ribonucleoside-diphosphate reductase subunit M2: 113063116, 113063130, 113091880, rrm2b, 113120871.
8) dUDP => dUTP. ATP + dUDP <=> ADP + dUTP (R02331, EC 2.7.4.6). Catalysed by nucleoside-diphosphate kinase: 113043634, 113046901, 113050577, nme7, 113056076, nme4, 113067635, 113068434, 113073839, 113091783, 113112093, 113121045, 113121110; adenylate/nucleoside-diphosphate kinase: ak9.

Further reactions:
  D-Ribose 5-phosphate => 5-Phospho-alpha-D-ribose 1-diphosphate. ATP + D-Ribose 5-phosphate <=> AMP + 5-Phospho-alpha-D-ribose 1-diphosphate (R01049, EC 2.7.6.1). Catalysed by ribose-phosphate pyrophosphokinase: 113048819, 113091385, 113113416, 113113557.
  1-(5'-Phosphoribosyl)-5-amino-4-imidazolecarboxamide <=> 5-Amino-4-imidazolecarboxyamide. 1-(5'-Phosphoribosyl)-5-amino-4-imidazolecarboxamide + Diphosphate <=> 5-Amino-4-imidazolecarboxyamide + 5-Phospho-alpha-D-ribose 1-diphosphate (R04378, EC 2.4.2.7). Catalysed by adenine phosphoribosyltransferase: 113051293, aprt (113106344).
  Hypoxanthine => IMP. IMP + Diphosphate <=> Hypoxanthine + 5-Phospho-alpha-D-ribose 1-diphosphate (R01132, EC 2.4.2.8). Catalysed by hypoxanthine phosphoribosyltransferase: 113043785, 113057959, 113067248, 113113980.
  Adenine <=> Deoxyadenosine. Deoxyadenosine + Orthophosphate <=> Adenine + 2-Deoxy-D-ribose 1-phosphate (R02557, EC 2.4.2.1). Catalysed by purine-nucleoside phosphorylase: pnp5b, 113055639, 113059737, 113059751, 113096695, 113105882, pnp4a, 113111411, 113112183, pnp4b, pnp6.
  Deoxyadenosine => dAMP. ATP + Deoxyadenosine <=> ADP + dAMP (R02089, EC 2.7.1.76). Catalysed by deoxycitidine/deoxyadenosine/deoxyguanosine kinase: 113038535, 113038955, 113063768, 113064339, 113064402, 113075727, 113079983.
  dAMP <=> dADP. ATP + dAMP <=> ADP + dADP (R01547, EC 2.7.4.3). Catalysed by adenylate kinase: 113039154, ak5, ak5l, 113050565, ak7a, 113068064, 113068961, ak8, 113079918, 113086799, 113091602, ak4, ak7b, 113119414, 113119415; adenylate kinase: 113049409, 113091307; adenylate/nucleoside-diphosphate kinase: ak9.
  dAMP <=> Deoxyadenosine. dAMP + H2O <=> Deoxyadenosine + Orthophosphate (R02088, EC 3.1.3.5, 3.1.3.89). Catalysed by 5'-nucleotidase: 113044415, 113054125, 113056830, 113056907, 113063383, 113067078, 113069280, 113088915, nt5c1aa, 113092332, 113097418, 113097420, 113106439, 113109698, nt5m, 113112628, nt5c1ab, 113119465, 113119483, 113121117, 113121195; 5'-deoxynucleotidase: 113051146, 113075685, 113120447; 5'-nucleotidase: 113037735, nt5e.
  Deoxyadenosine => Deoxyinosine. Deoxyadenosine + H2O <=> Deoxyinosine + Ammonia (R02556, EC 3.5.4.4). Catalysed by adenosine deaminase: 113065439, ada; adenosine deaminase CECR1: 113043091, 113058236, 113059906, 113066860.
  Deoxyinosine <=> Hypoxanthine. Deoxyinosine + Orthophosphate <=> Hypoxanthine + 2-Deoxy-D-ribose 1-phosphate (R02748, EC 2.4.2.1). Catalysed by purine-nucleoside phosphorylase: pnp5b, 113055639, 113059737, 113059751, 113096695, 113105882, pnp4a, 113111411, 113112183, pnp4b, pnp6.
  Adenine => 8-Hydroxyadenine. Adenine + NAD+ + H2O <=> 8-Hydroxyadenine + NADH + H+ (R12987, EC 1.17.1.4). Catalysed by xanthine dehydrogenase/oxidase: 113060638, 113091723, xdh.
  8-Hydroxyadenine => 2,8-Dihydroxyadenine. 8-Hydroxyadenine + NAD+ + H2O <=> 2,8-Dihydroxyadenine + NADH + H+ (R12988, EC 1.17.1.4). Catalysed by xanthine dehydrogenase/oxidase: 113060638, 113091723, xdh.
  8-Hydroxyadenine => 2,8-Dihydroxyadenine. 8-Hydroxyadenine + H2O + Oxygen <=> 2,8-Dihydroxyadenine + Hydrogen peroxide (R12990, EC 1.17.3.2). Catalysed by xanthine dehydrogenase/oxidase: 113060638, 113091723, xdh.
  Adenine => 8-Hydroxyadenine. Adenine + H2O + Oxygen <=> 8-Hydroxyadenine + Hydrogen peroxide (R12989, EC 1.17.3.2). Catalysed by xanthine dehydrogenase/oxidase: 113060638, 113091723, xdh.
  AMP <=> Adenine. AMP + Diphosphate <=> Adenine + 5-Phospho-alpha-D-ribose 1-diphosphate (R00190, EC 2.4.2.7). Catalysed by adenine phosphoribosyltransferase: 113051293, aprt.
  Adenosine <=> AMP. ATP + Adenosine <=> ADP + AMP (R00185, EC 2.7.1.20). Catalysed by adenosine kinase: 113055805, adka (113056976), 113073651, adkb (113111397), 113112549.
  Adenosine <=> Adenine. Adenosine + Orthophosphate <=> Adenine + alpha-D-Ribose 1-phosphate (R01561, EC 2.4.2.1). Catalysed by purine-nucleoside phosphorylase: pnp5b, 113055639, 113059737, 113059751, 113096695, 113105882, pnp4a, 113111411, 113112183, pnp4b, pnp6; purine-nucleoside/S-methyl-5'-thioadenosine phosphorylase / adenosine deaminase: lacc1.
  Xanthine => Xanthosine 5'-phosphate. Xanthosine 5'-phosphate + Diphosphate <=> Xanthine + 5-Phospho-alpha-D-ribose 1-diphosphate (R02142, EC 2.4.2.8). Catalysed by hypoxanthine phosphoribosyltransferase: 113043785, 113057959, 113067248, 113113980.
  Xanthosine 5'-phosphate => Xanthosine. Xanthosine 5'-phosphate + H2O <=> Xanthosine + Orthophosphate (R02719, EC 3.1.3.5). Catalysed by 5'-nucleotidase: 113044415, 113054125, 113056830, 113056907, 113063383, 113067078, 113069280, 113088915, nt5c1aa, 113092332, 113097418, 113097420, 113106439, 113109698, nt5m, 113112628, nt5c1ab, 113119465, 113119483, 113121117, 113121195; 5'-nucleotidase: 113037735, nt5e.
  Xanthosine <=> Xanthine. Xanthosine + Orthophosphate <=> Xanthine + alpha-D-Ribose 1-phosphate (R02297, EC 2.4.2.1). Catalysed by purine-nucleoside phosphorylase: pnp5b, 113055639, 113059737, 113059751, 113096695, 113105882, pnp4a, 113111411, 113112183, pnp4b, pnp6.
  ADP => AMP. ADP + H2O <=> AMP + Orthophosphate (R00122, EC 3.6.1.5). Catalysed by apyrase: 113050429, 113060097, entpd1 (113076924), entpd8 (113095378), 113111587, entpd3 (113116178).
  P1,P4-Bis(5'-adenosyl)tetraphosphate => ATP. P1,P4-Bis(5'-adenosyl)tetraphosphate + H2O <=> ATP + AMP (R00184, EC 3.6.1.17). Catalysed by bis(5'-nucleosidyl)-tetraphosphatase: nudt2 (113038843).
  ATP => ADP. ATP + H2O <=> ADP + Orthophosphate (R00086, EC 3.6.1.15, 3.6.1.5). Catalysed by apyrase: 113050429, 113060097, entpd1, entpd8, 113111587, entpd3; nucleoside-triphosphatase: ntpcr (113056574).
  ATP => AMP. ATP + H2O <=> AMP + Diphosphate (R00087, EC 3.6.1.9). Catalysed by ectonucleotide pyrophosphatase/phosphodiesterase family member 1/3: 113062475, 113063407, 113121219.
  ATP => 3',5'-Cyclic AMP. ATP <=> 3',5'-Cyclic AMP + Diphosphate (R00089, EC 4.6.1.1). Catalysed by adenylate cyclase 1: 113039324, 113046191, 113063272, 113121087; adenylate cyclase 2: 113090787, adcy2a (113116166), adcy2b (113119536); adenylate cyclase 3: adcy3a (113059808), 113097331, 113116527, 113120648; adenylate cyclase 4: 113096274, 113105408; adenylate cyclase 5: 113053059, 113069207, 113108405; adenylate cyclase 6: adcy6a (113041064), 113065498, adcy6b (113070523), 113093005; adenylate cyclase 7: 113051418, adcy7 (113106060); adenylate cyclase 8: 113045049, 113060337, 113092585, 113120779, 113120872; adenylate cyclase 9: adcy9a (113039957), 113051739, 113065061, 113067623.
  3',5'-Cyclic AMP => AMP. 3',5'-Cyclic AMP + H2O <=> AMP (R00191, EC 3.1.4.17, 3.1.4.53). Catalysed by cAMP-specific phosphodiesterase 4: 113038091, pde4ca (113045903), 113046063, 113049632, 113050571, 113054721, 113055154, 113069851, 113082913, pde4ba (113099981), pde4d (113107082), 113110191, 113110696, 113110761, 113116388; cGMP-inhibited 3',5'-cyclic phosphodiesterase B: 113049465, 113052024; dual 3',5'-cyclic-AMP and -GMP phosphodiesterase 11: pde11a (113053496), pde11al (113060164), pde11a (113109089), 113116258; calcium/calmodulin-dependent 3',5'-cyclic nucleotide phosphodiesterase: pde1ca (113042540), 113045040, 113045355, 113052874, 113079951, 113080299, pde1a (113108315), 113113158; cGMP-dependent 3',5'-cyclic phosphodiesterase: 113058957, 113078382, 113086128; high affinity cAMP-specific 3',5'-cyclic phosphodiesterase 7: 113042472, 113066203, 113073253; high affinity cAMP-specific and IBMX-insensitive 3',5'-cyclic phosphodiesterase 8: 113038982, 113061327, 113095279, pde8a (113118061); cAMP and cAMP-inhibited cGMP 3',5'-cyclic phosphodiesterase 10: 113113024; cGMP-inhibited 3',5'-cyclic phosphodiesterase A: 113047885, 113059501.
  GMP => IMP. IMP + Ammonia + NADP+ <=> GMP + NADPH + H+ (R01134, EC 1.7.1.7). Catalysed by GMP reductase: 113052119, gmpr2 (113105703), gmpr (113119476).
  Guanine => GMP. GMP + Diphosphate <=> Guanine + 5-Phospho-alpha-D-ribose 1-diphosphate (R01229, EC 2.4.2.8). Catalysed by hypoxanthine phosphoribosyltransferase: 113043785, 113057959, 113067248, 113113980.
  GDP => GMP. GDP + H2O <=> GMP + Orthophosphate (R00328, EC 3.6.1.5, 3.6.1.6). Catalysed by apyrase: 113050429, 113060097, entpd1, entpd8, 113111587, entpd3; ectonucleoside triphosphate diphosphohydrolase 5/6: 113060525, 113077291, entpd5b (113094116), 113094553, 113117077, entpd6 (113117199); soluble calcium-activated nucleotidase 1: cant1a (113047564), 113053115, 113055551, 113055558, 113111285; ectonucleoside triphosphate diphosphohydrolase 4: 113039676, entpd4 (113107450).
  dGTP => dGMP. dGTP + H2O <=> dGMP + Diphosphate (R01855, EC 3.6.1.-). Catalysed by XTP/dITP diphosphohydrolase: 113063057, 113121140.
  dGMP <=> Deoxyguanosine. dGMP + H2O <=> Deoxyguanosine + Orthophosphate (R01968, EC 3.1.3.5, 3.1.3.89). Catalysed by 5'-nucleotidase: 113044415, 113054125, 113056830, 113056907, 113063383, 113067078, 113069280, 113088915, nt5c1aa, 113092332, 113097418, 113097420, 113106439, 113109698, nt5m, 113112628, nt5c1ab, 113119465, 113119483, 113121117, 113121195; 5'-deoxynucleotidase: 113051146, 113075685, 113120447; 5'-nucleotidase: 113037735, nt5e.
  Deoxyguanosine <=> dGMP. ATP + Deoxyguanosine <=> ADP + dGMP (R01967, EC 2.7.1.113). Catalysed by deoxycitidine/deoxyadenosine/deoxyguanosine kinase: 113038535, 113038955, 113063768, 113064339, 113064402, 113075727, 113079983; deoxyguanosine kinase: dguok (113094250).
  dGMP <=> dGDP. ATP + dGMP <=> ADP + dGDP (R02090, EC 2.7.4.8). Catalysed by guanylate kinase: 113040013, guk1, 113065402, 113069825, 113073633, 113098753, 113106721.
  N6-Succino-2-amino-2'-deoxyadenylate => dZMP. N6-Succino-2-amino-2'-deoxyadenylate <=> dZMP + Fumarate (R12851, EC 4.3.2.2). Catalysed by adenylosuccinate lyase: 113046738, 113047978.
  dZMP => dZDP. dZMP + ATP <=> dZDP + ADP (R12852, EC 2.7.4.8). Catalysed by guanylate kinase: 113040013, guk1, 113065402, 113069825, 113073633, 113098753, 113106721.
  dZDP => dZTP. dZDP + ATP <=> dZTP + ADP (R12853, EC 2.7.4.6). Catalysed by nucleoside-diphosphate kinase: 113043634, 113046901, 113050577, nme7, 113056076, nme4, 113067635, 113068434, 113073839, 113091783, 113112093, 113121045, 113121110.
  Deoxyguanosine <=> Guanine. Deoxyguanosine + Orthophosphate <=> Guanine + 2-Deoxy-D-ribose 1-phosphate (R01969, EC 2.4.2.1). Catalysed by purine-nucleoside phosphorylase: pnp5b, 113055639, 113059737, 113059751, 113096695, 113105882, pnp4a, 113111411, 113112183, pnp4b, pnp6.
  GTP => GDP. GTP + H2O <=> GDP + Orthophosphate (R00335, EC 3.6.1.5). Catalysed by apyrase: 113050429, 113060097, entpd1, entpd8, 113111587, entpd3.
  GTP => GMP. GTP + H2O <=> GMP + Diphosphate (R00426, EC 3.6.1.9). Catalysed by ectonucleotide pyrophosphatase/phosphodiesterase family member 1/3: 113062475, 113063407, 113121219.
  Guanosine 3'-diphosphate 5'-triphosphate <=> Guanosine 3',5'-bis(diphosphate). Guanosine 3'-diphosphate 5'-triphosphate + H2O <=> Guanosine 3',5'-bis(diphosphate) + Orthophosphate (R03409, EC 3.6.1.11). Catalysed by exopolyphosphatase: 113059749, 113059764, prune1 (113115975).
  Guanosine 3',5'-bis(diphosphate) <=> GDP. Guanosine 3',5'-bis(diphosphate) + H2O <=> GDP + Diphosphate (R00336, EC 3.1.7.2). Catalysed by guanosine-3',5'-bis(diphosphate) 3'-pyrophosphohydrolase: hddc3 (113052468).
  GTP => 3',5'-Cyclic GMP. GTP <=> 3',5'-Cyclic GMP + Diphosphate (R00434, EC 4.6.1.1, 4.6.1.2). Catalysed by adenylate cyclase 1: 113039324, 113046191, 113063272, 113121087; adenylate cyclase 2: 113090787, adcy2a, adcy2b; adenylate cyclase 3: adcy3a, 113097331, 113116527, 113120648; adenylate cyclase 4: 113096274, 113105408; adenylate cyclase 5: 113053059, 113069207, 113108405; adenylate cyclase 6: adcy6a, 113065498, adcy6b, 113093005; adenylate cyclase 7: 113051418, adcy7; adenylate cyclase 8: 113045049, 113060337, 113092585, 113120779, 113120872; adenylate cyclase 9: adcy9a, 113051739, 113065061, 113067623; guanylate cyclase soluble subunit alpha: gucy1a1 (113044454), 113058874, 113081255, 113105085, 113108035, 113114696; guanylate cyclase soluble subunit beta: gucy1b1 (113044452), 113108046, 113108515, gucy1b2 (113110595), 113115402; heat-stable enterotoxin receptor: 113067759, 113067886, gucy2cb (113111718); guanylate cyclase 2D/E: 113049096, 113077325; guanylate cyclase 2F: 113051390, 113058559, 113106283; atrial natriuretic peptide receptor 1: 113059137, 113090821, 113116621, 113119502; atrial natriuretic peptide receptor 2: 113039920, 113049852, npr2 (113083596), 113088746; guanylate cyclase 2G: 113069514, gucy2g (113111596).
  3',5'-Cyclic GMP => GMP. 3',5'-Cyclic GMP + H2O <=> GMP (R01234, EC 3.1.4.17, 3.1.4.35). Catalysed by rod cGMP-specific 3',5'-cyclic phosphodiesterase subunit alpha: 113058052; cGMP-inhibited 3',5'-cyclic phosphodiesterase B: 113049465, 113052024; dual 3',5'-cyclic-AMP and -GMP phosphodiesterase 11: pde11a, pde11al, 113116258; calcium/calmodulin-dependent 3',5'-cyclic nucleotide phosphodiesterase: pde1ca, 113045040, 113045355, 113052874, 113079951, 113080299, pde1a, 113113158; rod cGMP-specific 3',5'-cyclic phosphodiesterase subunit beta: pde6b (113038717), 113064217; cone cGMP-specific 3',5'-cyclic phosphodiesterase subunit alpha': 113056372, pde6c (113111968); retinal rod rhodopsin-sensitive cGMP 3',5'-cyclic phosphodiesterase subunit delta: 113050585; retinal rod rhodopsin-sensitive cGMP 3',5'-cyclic phosphodiesterase subunit gamma: 113111654; retinal cone rhodopsin-sensitive cGMP 3',5'-cyclic phosphodiesterase subunit gamma: 113067477, 113084490; high affinity cGMP-specific 3',5'-cyclic phosphodiesterase 9: 113050064, 113053055, 113053480, pde9aa (113108981), 113109303, pde9ac (113115535); cGMP-specific 3',5'-cyclic phosphodiesterase: pde5aa (113044306), 113051298, pde5ab (113106333); cGMP-dependent 3',5'-cyclic phosphodiesterase: 113058957, 113078382, 113086128; cAMP and cAMP-inhibited cGMP 3',5'-cyclic phosphodiesterase 10: 113113024; cGMP-inhibited 3',5'-cyclic phosphodiesterase A: 113047885, 113059501.
  GTP => P1,P4-Bis(5'-guanosyl) tetraphosphate. P1,P4-Bis(5'-guanosyl) tetraphosphate + H2O <=> GTP + GMP (R01232, EC 3.6.1.17). Catalysed by bis(5'-nucleosidyl)-tetraphosphatase: nudt2.
  P1,P3-Bis(5'-adenosyl) triphosphate => ADP. P1,P3-Bis(5'-adenosyl) triphosphate + H2O <=> ADP + AMP (R00187, EC 3.6.1.29). Catalysed by bis(5'-adenosyl)-triphosphatase: fhit (113069420); ectonucleotide pyrophosphatase/phosphodiesterase family member 4: 113060826, 113080866, 113117799.
  ITP => IDP. ITP + H2O <=> IDP + Orthophosphate (R00719, EC 3.6.1.5). Catalysed by apyrase: 113050429, 113060097, entpd1, entpd8, 113111587, entpd3.
  IDP <=> ITP. ATP + IDP <=> ADP + ITP (R00722, EC 2.7.4.6). Catalysed by nucleoside-diphosphate kinase: 113043634, 113046901, 113050577, nme7, 113056076, nme4, 113067635, 113068434, 113073839, 113091783, 113112093, 113121045, 113121110; adenylate/nucleoside-diphosphate kinase: ak9.
  ITP => IMP. ITP + H2O <=> IMP + Diphosphate (R00720, EC 3.6.1.66). Catalysed by XTP/dITP diphosphohydrolase: 113063057, 113121140.
  IDP => IMP. IDP + H2O <=> IMP + Orthophosphate (R00961, EC 3.6.1.5, 3.6.1.6, 3.6.1.64). Catalysed by apyrase: 113050429, 113060097, entpd1, entpd8, 113111587, entpd3; ectonucleoside triphosphate diphosphohydrolase 5/6: 113060525, 113077291, entpd5b, 113094553, 113117077, entpd6; soluble calcium-activated nucleotidase 1: cant1a, 113053115, 113055551, 113055558, 113111285; ectonucleoside triphosphate diphosphohydrolase 4: 113039676, entpd4; U8 snoRNA-decapping enzyme: 113069121, 113071070, 113094762.
  ADP-ribose => D-Ribose 5-phosphate. ADP-ribose + H2O <=> AMP + D-Ribose 5-phosphate (R01054, EC 3.6.1.13, 3.6.1.53). Catalysed by manganese-dependent ADP-ribose/CDP-alcohol diphosphatase: adprm (113112013); ADP-ribose diphosphatase / 8-oxo-dGDP phosphatase / ADP-D-ribose pyrophosphorylase: nudt5 (113058729); ADP-ribose diphosphatase: 113046955, 113047435.
  alpha-D-Ribose 1-phosphate <=> D-Ribose 5-phosphate (R01057, EC 5.4.2.2, 5.4.2.7). Catalysed by phosphoglucomutase: 113038130, 113050561, 113100132; phosphoglucomutase / phosphopentomutase: 113044191, 113107312.
  P1,P4-Bis(5'-xanthosyl) tetraphosphate => XTP. P1,P4-Bis(5'-xanthosyl) tetraphosphate + H2O <=> XTP + Xanthosine 5'-phosphate (R02805, EC 3.6.1.17). Catalysed by bis(5'-nucleosidyl)-tetraphosphatase: nudt2.
  XTP => Xanthosine 5'-phosphate. XTP + H2O <=> Xanthosine 5'-phosphate + Diphosphate (R02720, EC 3.6.1.66). Catalysed by XTP/dITP diphosphohydrolase: 113063057, 113121140.
  dIDP <=> dITP. ATP + dIDP <=> ADP + dITP (R03530, EC 2.7.4.6). Catalysed by nucleoside-diphosphate kinase: 113043634, 113046901, 113050577, nme7, 113056076, nme4, 113067635, 113068434, 113073839, 113091783, 113112093, 113121045, 113121110; adenylate/nucleoside-diphosphate kinase: ak9.
  dITP => 2'-Deoxyinosine 5'-phosphate. dITP + H2O <=> 2'-Deoxyinosine 5'-phosphate + Diphosphate (R03531, EC 3.6.1.66). Catalysed by XTP/dITP diphosphohydrolase: 113063057, 113121140.
  dIDP => 2'-Deoxyinosine 5'-phosphate. dIDP + H2O <=> 2'-Deoxyinosine 5'-phosphate + Orthophosphate (R10235, EC 3.6.1.64). Catalysed by U8 snoRNA-decapping enzyme: 113069121, 113071070, 113094762.
  Sulfate => Adenylyl sulfate. ATP + Sulfate <=> Diphosphate + Adenylyl sulfate (R00529, EC 2.7.7.4). Catalysed by 3'-phosphoadenosine 5'-phosphosulfate synthase: 113044030, 113044032, 113044282, 113056226, 113082377, papss2b (113111786), 113113676, 113117510.
  Adenylyl sulfate => 3'-Phosphoadenylyl sulfate. ATP + Adenylyl sulfate <=> ADP + 3'-Phosphoadenylyl sulfate (R00509, EC 2.7.1.25). Catalysed by 3'-phosphoadenosine 5'-phosphosulfate synthase: 113044030, 113044032, 113044282, 113056226, 113082377, papss2b, 113113676, 113117510.

Modules complete in this genome:
  De novo purine biosynthesis, PRPP + glutamine => IMP (M00048)
  Adenine ribonucleotide biosynthesis, IMP => ADP,ATP (M00049)
  Guanine ribonucleotide biosynthesis, IMP => GDP,GTP (M00050)
  Deoxyribonucleotide biosynthesis, ADP/GDP/CDP/UDP => dATP/dGTP/dCTP/dUTP (M00053)
  PRPP biosynthesis, ribose-5P => PRPP (M00005)
  Purine degradation, xanthine => urea (M00546)
  Guanine ribonucleotide degradation, GMP => Urate (M00959)
  Adenine ribonucleotide degradation, AMP => Urate (M00958)
